# Toluene degradation - Gordonia terrae
KEGG pathway gta00623
Organism: Gordonia terrae (Prokaryotes > Bacteria > Actinomycetota > Gordonia)
Genes are placed on KEGG's reference pathway by orthology. The organism may not use every step.
Class: Metabolism > Xenobiotics biodegradation and metabolism

[Reactions]
  Benzyl alcohol => Benzaldehyde. Benzyl alcohol + NAD+ <=> Benzaldehyde + NADH + H+ (R01763, EC 1.1.1.90). Catalysed by aryl-alcohol dehydrogenase: BCM27_04520.
  4-Methylcatechol => 3-Methyl-cis,cis-hexadienedioate. 4-Methylcatechol + Oxygen <=> 3-Methyl-cis,cis-hexadienedioate (R05299, EC 1.13.11.1). Catalysed by catechol 1,2-dioxygenase: BCM27_21575.
  3-Chloro-2-methyldienelactone => 3-Chloro-2-methylmaleylacetate. 3-Chloro-2-methyldienelactone + H2O <=> 3-Chloro-2-methylmaleylacetate (R09220, EC 3.1.1.45). Catalysed by carboxymethylenebutenolidase: BCM27_23560.
  2-Chloro-5-methyl-cis-dienelactone => 2-Chloro-5-methylmaleylacetate. 2-Chloro-5-methyl-cis-dienelactone + H2O <=> 2-Chloro-5-methylmaleylacetate (R09222, EC 3.1.1.45). Catalysed by carboxymethylenebutenolidase: BCM27_23560.
